RNA degradation - Celeribacter marinus
KEGG pathway cmar03018
Organism: Celeribacter marinus (Prokaryotes > Bacteria > Alphaproteobacteria > Celeribacter)
The steps and any description are KEGG's general ones. This genome's genes are matched to them by orthology.
Class: Genetic Information Processing > Folding, sorting and degradation

The correct processing, quality control and turnover of cellular RNA molecules are critical to many aspects in the expression of genetic information. In eukaryotes, two major pathways of mRNA decay exist and both pathways are initiated by poly(A) shortening of the mRNA. In the 5' to 3' pathway, this is followed by decapping which then permits the 5' to 3' exonucleolytic degradation of transcripts. In the 3' to 5' pathway, the exosome, a large multisubunit complex, plays a key role. The exosome exists in archaeal cells, too. In bacteria, endoribonuclease E, a key enzyme involved in RNA decay and processing, organizes a protein complex called degradosome. RNase E or R interacts with the phosphate-dependent exoribonuclease polynucleotide phosphorylase, DEAD-box helicases, and additional factors in the RNA-degrading complex.

## Genes
IMCC12053_1669: adenosine (5')-pentaphospho-(5'')-adenosine pyrophosphohydrolase [K08311; EC 3.6.1.-]
IMCC12053_2066: ribonuclease E [K08300; EC 3.1.26.12]
IMCC12053_2087: enolase [K01689; EC 4.2.1.11]
IMCC12053_1939: polyribonucleotide nucleotidyltransferase [K00962; EC 2.7.7.8]
IMCC12053_1095: ATP-dependent RNA helicase RhlE [K11927; EC 5.6.2.7]
IMCC12053_1667: 3'-to-5' exoribonuclease RNase R [K12573; EC 3.1.13.1]
IMCC12053_1279: helicase domain protein [K05592; EC 5.6.2.7]
IMCC12053_1648: ATP-dependent DNA helicase RecQ [K03654; EC 5.6.2.4]
IMCC12053_1773: transcription termination factor Rho [K03628]
IMCC12053_2415: metallo-beta-lactamase family protein, RNA-specific [K12574; EC 3.1.-.-]
IMCC12053_1821: chaperone protein DnaK [K04043]
IMCC12053_1120: heat shock protein 60 family chaperone GroEL [K04077; EC 5.6.1.7]
IMCC12053_589: RNA-binding protein Hfq [K03666]
IMCC12053_939: polyphosphate kinase [K00937; EC 2.7.4.1]
IMCC12053_619: polyphosphate kinase 2 [K22468; EC 2.7.4.34]
IMCC12053_922: polyphosphate kinase 2 [K22468; EC 2.7.4.34]
IMCC12053_1794: tRNA nucleotidyltransferase [K00970; EC 2.7.7.19]
